Starch and sucrose metabolism - Trichosporon asahii var. asahii
KEGG pathway tasa00500
Organism: Trichosporon asahii var. asahii (Eukaryotes > Fungi > Basidiomycetes > Tremellomycetes)
Projected from a reference pathway through KEGG orthologs, so not all of it need apply to this organism.
Class: Metabolism > Carbohydrate metabolism

## Glycogen biosynthesis, glucose-1P => glycogen/starch (module M00854, complete in this genome)
1. D-Glucose 1-phosphate => UDP-glucose. UTP + D-Glucose 1-phosphate <=> Diphosphate + UDP-glucose (R00289, EC 2.7.7.9). Catalysed by UTP--glucose-1-phosphate uridylyltransferase: A1Q1_07213.
2. UDP-glucose => Amylose. UDP-glucose + Amylose <=> UDP + Amylose (R00292, EC 2.4.1.11). Catalysed by glycogen synthase: A1Q1_02049; glycogenin: A1Q1_01940.
3. From the substrate of step 1: D-Glucose 1-phosphate => ADP-glucose. Reaction R00948. No gene is listed for this step.
4. ADP-glucose => Amylose. Reaction R02421. No gene is listed for this step.
5. Amylose <=> Starch (R02110, EC 2.4.1.18). Catalysed by 1,4-alpha-glucan branching enzyme: A1Q1_02700.

## Glycogen degradation, glycogen => glucose-6P (module M00855, complete in this genome)
1. Starch => D-Glucose 1-phosphate. Starch + Orthophosphate <=> Amylose + D-Glucose 1-phosphate (R02111, EC 2.4.1.1). Catalysed by glycogen phosphorylase: A1Q1_04453; glycogen debranching enzyme: A1Q1_04893.
2. D-Glucose 1-phosphate <=> D-Glucose 6-phosphate (R08639, EC 5.4.2.2). Catalysed by phosphoglucomutase: A1Q1_03359.

## Further reactions
D-Glucose => D-Glucose 6-phosphate. ATP + D-Glucose <=> ADP + D-Glucose 6-phosphate (R00299, EC 2.7.1.1). Catalysed by hexokinase: A1Q1_08149, A1Q1_08185.
alpha,alpha-Trehalose => D-Glucose. alpha,alpha-Trehalose + H2O <=> 2 D-Glucose (R00010, EC 3.2.1.28). Catalysed by alpha,alpha-trehalase: A1Q1_03328.
D-Glucose 6-phosphate <=> D-Fructose 6-phosphate (R00771, EC 5.3.1.9). Catalysed by glucose-6-phosphate isomerase: A1Q1_08228.
UDP-glucose + D-Glucose 6-phosphate => alpha,alpha'-Trehalose 6-phosphate. UDP-glucose + alpha-D-Glucose 6-phosphate <=> UDP + alpha,alpha'-Trehalose 6-phosphate (R02737, EC 2.4.1.15). Catalysed by trehalose 6-phosphate synthase: A1Q1_01939; trehalose 6-phosphate synthase/phosphatase: A1Q1_07960.
alpha,alpha'-Trehalose 6-phosphate => alpha,alpha-Trehalose. alpha,alpha'-Trehalose 6-phosphate + H2O <=> alpha,alpha-Trehalose + Orthophosphate (R02778, EC 3.1.3.12). Catalysed by trehalose 6-phosphate synthase/phosphatase: A1Q1_07960.
Cellobiose => D-Glucose. Cellobiose + H2O <=> 2 D-Glucose (R00306, EC 3.2.1.21). Catalysed by beta-glucosidase: A1Q1_05376; beta-glucosidase: A1Q1_01358, A1Q1_02185, A1Q1_02499.
Cellulose => Cellodextrin. Cellulose + H2O <=> Cellulose + Cellodextrin (R11307, EC 3.2.1.4). Catalysed by endoglucanase: A1Q1_00893, A1Q1_04801.
Cellodextrin => Cellobiose + D-Glucose. Cellodextrin + (n-2) H2O <=> (n-2) D-Glucose + Cellobiose (R02887, EC 3.2.1.21). Catalysed by beta-glucosidase: A1Q1_05376; beta-glucosidase: A1Q1_01358, A1Q1_02185, A1Q1_02499.
Cellodextrin <=> Cellobiose (R11308, EC 3.2.1.4). Catalysed by endoglucanase: A1Q1_00893, A1Q1_04801.
Starch => D-Glucose. Starch + H2O <=> D-Glucose + Starch (R01790, EC 3.2.1.3). Catalysed by glucoamylase: A1Q1_07687.
Starch <=> Dextrin + Maltose (R02112, EC 3.2.1.1). Catalysed by alpha-amylase: A1Q1_01890, A1Q1_05719, A1Q1_06598.
Maltose => D-Glucose. Maltose + H2O <=> 2 D-Glucose (R00028, EC 3.2.1.20). Catalysed by alpha-glucosidase: A1Q1_00423, A1Q1_05480, A1Q1_05913.
Dextrin => D-Glucose. Dextrin + H2O <=> D-Glucose + Dextrin (R01791, EC 3.2.1.3). Catalysed by glucoamylase: A1Q1_07687.
Maltodextrin => Maltose. Maltodextrin + H2O <=> Maltose (R11262, EC 3.2.1.1). Catalysed by alpha-amylase: A1Q1_01890, A1Q1_05719, A1Q1_06598.
Sucrose => D-Glucose + D-Fructose. Sucrose + H2O <=> D-Fructose + D-Glucose (R00801, EC 3.2.1.20). Catalysed by alpha-glucosidase: A1Q1_00423, A1Q1_05480, A1Q1_05913.
D-Fructose => D-Fructose 6-phosphate. ATP + D-Fructose <=> ADP + D-Fructose 6-phosphate (R00760, EC 2.7.1.1). Catalysed by hexokinase: A1Q1_08149, A1Q1_08185.
UDP-glucose => 1,3-beta-D-Glucan. UDP-glucose + 1,3-beta-D-Glucan <=> UDP + 1,3-beta-D-Glucan (R03118, EC 2.4.1.34). Catalysed by 1,3-beta-glucan synthase: A1Q1_04611.
1,3-beta-D-Glucan => D-Glucose. 1,3-beta-D-Glucan + H2O <=> D-Glucose + 1,3-beta-D-Glucan (R00308, EC 3.2.1.58). Catalysed by glucan 1,3-beta-glucosidase: A1Q1_01690, A1Q1_04009, A1Q1_04825, A1Q1_06452, A1Q1_07812, A1Q1_07866.
beta-D-Glucoside => D-Glucose. beta-D-Glucoside + H2O <=> D-Glucose + ROH (R03527, EC 3.2.1.21). Catalysed by beta-glucosidase: A1Q1_05376; beta-glucosidase: A1Q1_01358, A1Q1_02185, A1Q1_02499.

## Compounds on the reference map, across all species
UDP-glucose; D-Glucose; D-Fructose 6-phosphate; Sucrose; D-Glucose 6-phosphate; D-Fructose; D-Glucose 1-phosphate; Cellobiose; Maltose; Isomaltose; Starch; Dextran; GDP-glucose; ADP-glucose; CDP-glucose; beta-D-Glucose 1-phosphate; alpha,alpha'-Trehalose 6-phosphate; Amylose; Dextrin; Cellulose; beta-D-Glucoside; 1,3-beta-D-Glucan; Cyclomaltodextrin; alpha,alpha-Trehalose; alpha-D-Glucose 1,6-bisphosphate; Levanbiose; Cellodextrin; Maltodextrin; Sucrose 6'-phosphate; Maltose 6'-phosphate; (2,1-beta-D-Fructosyl)n; 6-Phospho-beta-D-glucosyl-(1,4)-D-glucose; 3-Ketosucrose; Levan; 1-alpha-D-[(1->4)-alpha-D-Glucosyl](n-1)-alpha-D-glucopyranoside; Sucrose 6-phosphate; alpha-Maltose 1-phosphate

## Modules complete in this genome
Glycogen degradation, glycogen => glucose-6P (M00855)
Glycogen biosynthesis, glucose-1P => glycogen/starch (M00854)

## Related pathways
Glycolysis / Gluconeogenesis; Amino sugar and nucleotide sugar metabolism
